AMP biosynthesis via salvage pathway in Sulfurirhabdus autotrophica

Class: Purine metabolism. Proteins placed by automatic annotation (unreviewed entries).

Sub-pathway: AMP from ADP
Step 1 of 1: adenylate kinase (EC 2.7.4.3). Genes: adk (EDC63_10920, A0A4V2W1T0)
  AMP + ATP = 2 ADP [RHEA:12973]

Sub-pathway: AMP from adenine
Step 1 of 1: adenine phosphoribosyltransferase (EC 2.4.2.7). Genes: apt (EDC63_101539, A0A4R3YDI5)
  AMP + diphosphate = 5-phospho-alpha-D-ribose 1-diphosphate + adenine [RHEA:16609]
